A KEGG organism pathway
Organism: Anopheles merus (Eukaryotes > Animals > Insects > Diptera)
Genes are placed on KEGG's reference pathway by orthology. The organism may not use every step.
Only part of this genome's gene assignments is listed here.

[Reactions]
[Protein]-L-serine + UDP-N-acetyl-D-galactosamine => Tn antigen. UDP-N-acetyl-D-galactosamine + [Protein]-L-serine <=> UDP + Tn antigen (R05907, EC 2.4.1.41). Catalysed by polypeptide N-acetylgalactosaminyltransferase: 121603145.
Tn antigen => Thomsen-Friedenreich antigen. UDP-D-galactose + Tn antigen <=> UDP + Thomsen-Friedenreich antigen (R05908, EC 2.4.1.122). Catalysed by glycoprotein-N-acetylgalactosamine 3-beta-galactosyltransferase: 121595667.

The pathway described above: Mucin type O-glycan biosynthesis - Anopheles merus
KEGG pathway amer00512
Class: Metabolism > Glycan biosynthesis and metabolism
